# External stimuli response > pathogen > defense mechanisms > systemic acquired resistance (SAR) > NPR1-interactive transcription factor (TGA)

Organism: Beta vulgaris
Source: MapMan bin assignment (PLAZA 5.0)

Genes assigned to this bin (2):
- EL10Ac2g02770
- EL10Ac3g07239

Identifier: 26.9.3.1.2
Parent bin: External stimuli response > pathogen > defense mechanisms > systemic acquired resistance (SAR)
